DTTP biosynthesis in Thermus thermamylovorans

Class: Pyrimidine metabolism. Proteins placed by automatic annotation (unreviewed entries).

Member: thymidylate synthase (FAD) (EC 2.1.1.148). Genes: thyX (ETP66_07725, A0A4Q9B3Y0)
  dUMP + (6R)-5,10-methylene-5,6,7,8-tetrahydrofolate + NADPH + H(+) = dTMP + (6S)-5,6,7,8-tetrahydrofolate + NADP(+) [RHEA:29043]
